UDP-4-deoxy-4-formamido-beta-L-arabinose biosynthesis in Rahnella contaminans

Class: Nucleotide-sugar biosynthesis. Proteins placed by automatic annotation (unreviewed entries).

Sub-pathway: UDP-4-deoxy-4-formamido-beta-L-arabinose from UDP-alpha-D-glucuronate
Step 1 of 3: UDP-glucuronic acid oxidase (UDP-4-keto-hexauronic acid decarboxylating) (EC 1.1.1.305); UDP-4-amino-4-deoxy-L-arabinose formyltransferase (EC 2.1.2.13). Genes: arnA (GW579_00220, A0A6M2AX28)
  UDP-alpha-D-glucuronate + NAD(+) = UDP-beta-L-threo-pentopyranos-4-ulose + CO2 + NADH [RHEA:24702]
  UDP-4-amino-4-deoxy-beta-L-arabinose + (6R)-10-formyltetrahydrofolate = UDP-4-deoxy-4-formamido-beta-L-arabinose + (6S)-5,6,7,8-tetrahydrofolate + H(+) [RHEA:24706]
Step 2 of 3: UDP-4-amino-4-deoxy-L-arabinose aminotransferase (EC 2.6.1.87). Genes: arnB (GW579_00210, A0A6M2AX92)
  UDP-4-amino-4-deoxy-beta-L-arabinose + 2-oxoglutarate = UDP-beta-L-threo-pentopyranos-4-ulose + L-glutamate [RHEA:24710]
